Organism: Lolium perenne
Source: MapMan bin assignment (PLAZA 5.0)

Proton-translocating pyrophosphatase (3):
V3.Lp_chr7_0.1G1462, V3.Lp_chr7_0.1G12070, V3.Lp_chr3_0G11470

Proton-translocating pyrophosphatase (1):
V3.Lp_chr6_0G17898

MapMan bin: Solute transport > primary active transport > VHP PPase family
Identifier: 24.1.4
Parent bin: Solute transport > primary active transport
Child terms with annotated genes: Solute transport > primary active transport > VHP PPase family > proton-translocating pyrophosphatase (VHP1) (3); Solute transport > primary active transport > VHP PPase family > proton-translocating pyrophosphatase (VHP2) (1)
